Glycine, serine and threonine metabolism in unclassified Bacteroides (metagenomic species pangenome msp_0502)
Subsystem of Gut microbiome atlas model msp_0502, a genome-scale metabolic model of unclassified Bacteroides (metagenomic species pangenome msp_0502). It holds 23 reactions.
The model file names no subsystems; reactions are grouped by the subsystem or pathway that their identifiers have in BiGG, VMH, KEGG or MetaCyc, so a group may be only a fragment of its pathway.

1. Succinyl-CoA:glycine C-succinyl-transferase(decarboxylating), EC 2.3.1.29, 2.3.1.37
   CoA + L-2-Amino-acetoacetate -> Acetyl-CoA + Glycine  (cytosol)

2. L-Serine:glyoxylate aminotransferase, EC 2.6.1.45
   Glyoxalate + L-Serine <-> Glycine + Hydroxypyruvate  (cytosol)

3. L-Threonine acetaldehyde-lyase, EC 4.1.2.5
   Glycine + Acetaldehyde -> L-Threonine  (cytosol)

4. 5,10-Methylenetetrahydrofolate:glycine hydroxymethyltransferase, EC 2.1.2.1
   H2O + Glycine + 5-10-Methylenetetrahydrofolate <-> L-Serine + Tetrahydrofolate  (cytosol)

5. L-serine ammonia-lyase, EC 4.2.1.13, 4.3.1.15, 4.3.1.17, 4.3.1.19
   L-Serine -> NH3 + Pyruvate  (cytosol)

6. L-Serine:pyruvate aminotransferase, EC 2.6.1.51
   Pyruvate + L-Serine <-> L-Alanine + Hydroxypyruvate  (cytosol)

7. L-Serine hydro-lyase (adding indoleglycerol-phosphate), EC 4.2.1.20
   L-Serine + Indoleglycerol phosphate -> H2O + L-Tryptophan + Glyceraldehyde3-phosphate  (cytosol)

8. CDPdiacylglycerol:L-serine 3-O-phosphatidyltransferase, EC 2.7.8.8
   L-Serine + CDP-diacylglycerol -> CMP + H+ + ps_BS  (cytosol)

9. S-aminomethyldihydrolipoylprotein:(6S)-tetrahydrofolate, EC 2.1.2.10
   Tetrahydrofolate + S-Aminomethyldihydrolipoylprotein <-> NH3 + 5-10-Methylenetetrahydrofolate + Dihydrolipolprotein  (cytosol)

10. dihydrolipoylprotein:NAD+ oxidoreductase, EC 1.8.1.4
   NAD + Dihydrolipolprotein <-> NADH + H+ + Lipoylprotein  (cytosol)

11. glycine:lipoylprotein oxidoreductase (decarboxylating and, EC 1.4.4.2
   Glycine + H+ + Lipoylprotein -> CO2 + S-Aminomethyldihydrolipoylprotein  (cytosol)

12. ATP:L-aspartate 4-phosphotransferase, EC 2.7.2.4
   ATP + L-Aspartate + H+ <-> ADP + 4-Phospho-L-aspartate  (cytosol)

13. L-Aspartate-4-semialdehyde:NADP+ oxidoreductase (phosphorylating), EC 1.2.1.11
   NADP + Phosphate + L-Aspartate4-semialdehyde <-> NADPH + 4-Phospho-L-aspartate  (cytosol)

14. L-O-Phosphoserine phosphohydrolase, EC 3.1.3.3
   H2O + phosphoserine -> Phosphate + L-Serine + H+  (cytosol)

15. L-Threonine:NAD+ oxidoreductase, EC 1.1.1.103
   NADH + H+ + L-2-Amino-acetoacetate -> NAD + L-Threonine  (cytosol)

16. O-Phospho-L-homoserine phospho-lyase (adding water), EC 4.2.3.1, 4.2.99.2
   H2O + O-Phospho-L-homoserine -> Phosphate + H+ + L-Threonine  (cytosol)

17. L-Homoserine:NAD+ oxidoreductase, EC 1.1.1.3
   NADH + H+ + L-Aspartate4-semialdehyde -> NAD + L-Homoserine  (cytosol)

18. L-Homoserine:NADP+ oxidoreductase, EC 1.1.1.3
   NADPH + H+ + L-Aspartate4-semialdehyde -> NADP + L-Homoserine  (cytosol)

19. L-Allothreonine acetaldehyde-lyase, EC 4.1.2.5
   L-Allothreonine -> Glycine + Acetaldehyde  (cytosol)

20. 3-Phospho-D-glycerate:NAD+ 2-oxidoreductase, EC 1.1.1.95
   NADH + H+ + 3-Phosphonooxypyruvate -> NAD + 3-Phosphoglycerate  (cytosol)

21. 3-Phosphoserine:2-oxoglutarate aminotransferase, EC 2.6.1.52
   2-Oxoglutarate + phosphoserine <-> L-Glutamate + 3-Phosphonooxypyruvate  (cytosol)

22. L-2,4-diaminobutyrate:2-oxoglutarate 4-aminotransferase, EC 2.6.1.76
   L-Glutamate + L-Aspartate4-semialdehyde <-> 2-Oxoglutarate + L-2,4-Diaminobutyrate  (cytosol)

23. L-2,4-diaminobutanoate carboxy-lyase, EC 4.1.1.86
   H+ + L-2,4-Diaminobutyrate -> CO2 + 1,3-Propanediamine  (cytosol)